# Photosynthesis > photophosphorylation > photosystem II > assembly > assembly factor (LPA3)

Organism: Helianthus annuus
Source: MapMan bin assignment (PLAZA 5.0)

Genes assigned to this bin (3):
- HanXRQChr04g0099681
- HanXRQChr04g0099721
- HanXRQChr14g0426701

Identifier: 1.1.1.3.3
Parent bin: Photosynthesis > photophosphorylation > photosystem II > assembly
